D-glycero-D-manno-heptose 7-phosphate biosynthesis in Paraburkholderia pallida

Class: Carbohydrate biosynthesis. Proteins placed by automatic annotation (unreviewed entries).

Sub-pathway: D-glycero-alpha-D-manno-heptose 7-phosphate and D-glycero-beta-D-manno-heptose 7-phosphate from sedoheptulose 7-phosphate
Step 1 of 1: D-sedoheptulose-7-phosphate isomerase (EC 5.3.1.28). Genes: gmhA (E1956_02155, A0A4P7CPE1)
  2 D-sedoheptulose 7-phosphate = D-glycero-alpha-D-manno-heptose 7-phosphate + D-glycero-beta-D-manno-heptose 7-phosphate [RHEA:27489]
